Pathway: Fatty acid biosynthesis - Flavihumibacter fluvii
KEGG pathway flc00061
Organism: Flavihumibacter fluvii (Prokaryotes > Bacteria > Bacteroidota > Flavihumibacter)
The steps and any description are KEGG's general ones. This genome's genes are matched to them by orthology.
Class: Metabolism > Lipid metabolism

Fatty acid biosynthesis, elongation (module M00083, complete in this genome)
(1) Acetyl-[acyl-carrier protein] + Malonyl-[acyl-carrier protein] => Acetoacetyl-[acp]. Acetyl-[acyl-carrier protein] + Malonyl-[acyl-carrier protein] <=> Acetoacetyl-[acp] + CO2 + Acyl-carrier protein (R04355, EC 2.3.1.179, 2.3.1.41). Catalysed by 3-oxoacyl-[acyl-carrier-protein] synthase I: KJS93_10640, KJS93_15390, KJS93_15415, KJS93_15445; 3-oxoacyl-[acyl-carrier-protein] synthase II: fabF (KJS93_13470), fabF (KJS93_19165).
(2) Acetoacetyl-[acp] <=> (3R)-3-Hydroxybutanoyl-[acyl-carrier protein]. (3R)-3-Hydroxybutanoyl-[acyl-carrier protein] + NADP+ <=> Acetoacetyl-[acp] + NADPH + H+ (R04533, EC 1.1.1.100). Catalysed by 3-oxoacyl-[acyl-carrier protein] reductase: fabG (KJS93_15220), fabG (KJS93_15450), KJS93_17905, KJS93_20350, KJS93_01330.
(3) (3R)-3-Hydroxybutanoyl-[acyl-carrier protein] <=> But-2-enoyl-[acyl-carrier protein]. (3R)-3-Hydroxybutanoyl-[acyl-carrier protein] <=> But-2-enoyl-[acyl-carrier protein] + H2O (R04428, EC 4.2.1.59). Catalysed by 3-hydroxyacyl-[acyl-carrier-protein] dehydratase: KJS93_15365; UDP-3-O-[3-hydroxymyristoyl] N-acetylglucosamine deacetylase / 3-hydroxyacyl-[acyl-carrier-protein] dehydratase: KJS93_20930.
(4) But-2-enoyl-[acyl-carrier protein] <=> Butyryl-[acp]. Butyryl-[acp] + NAD+ <=> But-2-enoyl-[acyl-carrier protein] + NADH + H+ (R04429, EC 1.3.1.9). Catalysed by enoyl-[acyl-carrier protein] reductase I: KJS93_11230; enoyl-[acyl-carrier protein] reductase II: KJS93_21645. Alternatively: Butyryl-[acp] + NADP+ <=> But-2-enoyl-[acyl-carrier protein] + NADPH + H+ (R04430, EC 1.3.1.10). Catalysed by enoyl-[acyl-carrier protein] reductase I: KJS93_11230.
(5) Butyryl-[acp] + Malonyl-[acyl-carrier protein] => 3-Oxohexanoyl-[acp]. Butyryl-[acp] + Malonyl-[acyl-carrier protein] <=> 3-Oxohexanoyl-[acp] + CO2 + Acyl-carrier protein (R04952, EC 2.3.1.179, 2.3.1.41). Catalysed by 3-oxoacyl-[acyl-carrier-protein] synthase I: KJS93_10640, KJS93_15390, KJS93_15415, KJS93_15445; 3-oxoacyl-[acyl-carrier-protein] synthase II: fabF.
(6) 3-Oxohexanoyl-[acp] <=> (3R)-3-Hydroxyhexanoyl-[acyl-carrier protein]. (3R)-3-Hydroxyhexanoyl-[acyl-carrier protein] + NADP+ <=> 3-Oxohexanoyl-[acp] + NADPH + H+ (R04953, EC 1.1.1.100). Catalysed by 3-oxoacyl-[acyl-carrier protein] reductase: fabG, KJS93_17905, KJS93_20350, KJS93_01330.
(7) (3R)-3-Hydroxyhexanoyl-[acyl-carrier protein] <=> trans-Hex-2-enoyl-[acp]. (3R)-3-Hydroxyhexanoyl-[acyl-carrier protein] <=> trans-Hex-2-enoyl-[acp] + H2O (R04954, EC 4.2.1.59). Catalysed by 3-hydroxyacyl-[acyl-carrier-protein] dehydratase: KJS93_15365; UDP-3-O-[3-hydroxymyristoyl] N-acetylglucosamine deacetylase / 3-hydroxyacyl-[acyl-carrier-protein] dehydratase: KJS93_20930.
(8) trans-Hex-2-enoyl-[acp] <=> Hexanoyl-[acp]. Hexanoyl-[acp] + NAD+ <=> trans-Hex-2-enoyl-[acp] + NADH + H+ (R04955, EC 1.3.1.9). Catalysed by enoyl-[acyl-carrier protein] reductase I: KJS93_11230; enoyl-[acyl-carrier protein] reductase II: KJS93_21645. Alternatively: Hexanoyl-[acp] + NADP+ <=> trans-Hex-2-enoyl-[acp] + NADPH + H+ (R04956, EC 1.3.1.10). Catalysed by enoyl-[acyl-carrier protein] reductase I: KJS93_11230.
(9) Hexanoyl-[acp] + Malonyl-[acyl-carrier protein] => 3-Oxooctanoyl-[acp]. Hexanoyl-[acp] + Malonyl-[acyl-carrier protein] <=> 3-Oxooctanoyl-[acp] + CO2 + Acyl-carrier protein (R04957, EC 2.3.1.179, 2.3.1.41). Catalysed by 3-oxoacyl-[acyl-carrier-protein] synthase I: KJS93_10640, KJS93_15390, KJS93_15415, KJS93_15445; 3-oxoacyl-[acyl-carrier-protein] synthase II: fabF.
(10) 3-Oxooctanoyl-[acp] <=> (3R)-3-Hydroxyoctanoyl-[acyl-carrier protein]. (3R)-3-Hydroxyoctanoyl-[acyl-carrier protein] + NADP+ <=> 3-Oxooctanoyl-[acp] + NADPH + H+ (R04536, EC 1.1.1.100). Catalysed by 3-oxoacyl-[acyl-carrier protein] reductase: fabG, KJS93_17905, KJS93_20350, KJS93_01330.
(11) (3R)-3-Hydroxyoctanoyl-[acyl-carrier protein] <=> trans-Oct-2-enoyl-[acp]. (3R)-3-Hydroxyoctanoyl-[acyl-carrier protein] <=> trans-Oct-2-enoyl-[acp] + H2O (R04537, EC 4.2.1.59). Catalysed by 3-hydroxyacyl-[acyl-carrier-protein] dehydratase: KJS93_15365; UDP-3-O-[3-hydroxymyristoyl] N-acetylglucosamine deacetylase / 3-hydroxyacyl-[acyl-carrier-protein] dehydratase: KJS93_20930.
(12) trans-Oct-2-enoyl-[acp] <=> Octanoyl-[acp]. Octanoyl-[acp] + NAD+ <=> trans-Oct-2-enoyl-[acp] + NADH + H+ (R04958, EC 1.3.1.9). Catalysed by enoyl-[acyl-carrier protein] reductase I: KJS93_11230; enoyl-[acyl-carrier protein] reductase II: KJS93_21645. Alternatively: Octanoyl-[acp] + NADP+ <=> trans-Oct-2-enoyl-[acp] + NADPH + H+ (R04959, EC 1.3.1.10). Catalysed by enoyl-[acyl-carrier protein] reductase I: KJS93_11230.
(13) Octanoyl-[acp] + Malonyl-[acyl-carrier protein] => 3-Oxodecanoyl-[acp]. Octanoyl-[acp] + Malonyl-[acyl-carrier protein] <=> 3-Oxodecanoyl-[acp] + CO2 + Acyl-carrier protein (R04960, EC 2.3.1.179, 2.3.1.41). Catalysed by 3-oxoacyl-[acyl-carrier-protein] synthase I: KJS93_10640, KJS93_15390, KJS93_15415, KJS93_15445; 3-oxoacyl-[acyl-carrier-protein] synthase II: fabF.
(14) 3-Oxodecanoyl-[acp] <=> (3R)-3-Hydroxydecanoyl-[acyl-carrier protein]. (3R)-3-Hydroxydecanoyl-[acyl-carrier protein] + NADP+ <=> 3-Oxodecanoyl-[acp] + NADPH (R04534, EC 1.1.1.100). Catalysed by 3-oxoacyl-[acyl-carrier protein] reductase: fabG, KJS93_17905, KJS93_20350, KJS93_01330.
(15) (3R)-3-Hydroxydecanoyl-[acyl-carrier protein] <=> trans-Dec-2-enoyl-[acp]. (3R)-3-Hydroxydecanoyl-[acyl-carrier protein] <=> trans-Dec-2-enoyl-[acp] + H2O (R04535, EC 4.2.1.59). Catalysed by 3-hydroxyacyl-[acyl-carrier-protein] dehydratase: KJS93_15365; UDP-3-O-[3-hydroxymyristoyl] N-acetylglucosamine deacetylase / 3-hydroxyacyl-[acyl-carrier-protein] dehydratase: KJS93_20930.
(16) trans-Dec-2-enoyl-[acp] <=> Decanoyl-[acp]. Decanoyl-[acp] + NAD+ <=> trans-Dec-2-enoyl-[acp] + NADH + H+ (R04961, EC 1.3.1.9). Catalysed by enoyl-[acyl-carrier protein] reductase I: KJS93_11230; enoyl-[acyl-carrier protein] reductase II: KJS93_21645. Alternatively: Decanoyl-[acp] + NADP+ <=> trans-Dec-2-enoyl-[acp] + NADPH + H+ (R04962, EC 1.3.1.10). Catalysed by enoyl-[acyl-carrier protein] reductase I: KJS93_11230.
(17) Decanoyl-[acp] + Malonyl-[acyl-carrier protein] => 3-Oxododecanoyl-[acp]. Decanoyl-[acp] + Malonyl-[acyl-carrier protein] <=> 3-Oxododecanoyl-[acp] + CO2 + Acyl-carrier protein (R04963, EC 2.3.1.179, 2.3.1.41). Catalysed by 3-oxoacyl-[acyl-carrier-protein] synthase I: KJS93_10640, KJS93_15390, KJS93_15415, KJS93_15445; 3-oxoacyl-[acyl-carrier-protein] synthase II: fabF.
(18) 3-Oxododecanoyl-[acp] <=> (3R)-3-Hydroxydodecanoyl-[acyl-carrier protein]. (3R)-3-Hydroxydodecanoyl-[acyl-carrier protein] + NADP+ <=> 3-Oxododecanoyl-[acp] + NADPH + H+ (R04964, EC 1.1.1.100). Catalysed by 3-oxoacyl-[acyl-carrier protein] reductase: fabG, KJS93_17905, KJS93_20350, KJS93_01330.
(19) (3R)-3-Hydroxydodecanoyl-[acyl-carrier protein] <=> trans-Dodec-2-enoyl-[acp]. (3R)-3-Hydroxydodecanoyl-[acyl-carrier protein] <=> trans-Dodec-2-enoyl-[acp] + H2O (R04965, EC 4.2.1.59). Catalysed by 3-hydroxyacyl-[acyl-carrier-protein] dehydratase: KJS93_15365; UDP-3-O-[3-hydroxymyristoyl] N-acetylglucosamine deacetylase / 3-hydroxyacyl-[acyl-carrier-protein] dehydratase: KJS93_20930.
(20) trans-Dodec-2-enoyl-[acp] <=> Dodecanoyl-[acyl-carrier protein]. Dodecanoyl-[acyl-carrier protein] + NAD+ <=> trans-Dodec-2-enoyl-[acp] + NADH + H+ (R04724, EC 1.3.1.9). Catalysed by enoyl-[acyl-carrier protein] reductase I: KJS93_11230; enoyl-[acyl-carrier protein] reductase II: KJS93_21645. Alternatively: Dodecanoyl-[acyl-carrier protein] + NADP+ <=> trans-Dodec-2-enoyl-[acp] + NADPH + H+ (R04725, EC 1.3.1.10). Catalysed by enoyl-[acyl-carrier protein] reductase I: KJS93_11230.
(21) Dodecanoyl-[acyl-carrier protein] + Malonyl-[acyl-carrier protein] => 3-Oxotetradecanoyl-[acp]. Dodecanoyl-[acyl-carrier protein] + Malonyl-[acyl-carrier protein] <=> 3-Oxotetradecanoyl-[acp] + CO2 + Acyl-carrier protein (R04726, EC 2.3.1.179, 2.3.1.41). Catalysed by 3-oxoacyl-[acyl-carrier-protein] synthase I: KJS93_10640, KJS93_15390, KJS93_15415, KJS93_15445; 3-oxoacyl-[acyl-carrier-protein] synthase II: fabF.
(22) 3-Oxotetradecanoyl-[acp] <=> (3R)-3-Hydroxytetradecanoyl-[acyl-carrier protein]. (3R)-3-Hydroxytetradecanoyl-[acyl-carrier protein] + NADP+ <=> 3-Oxotetradecanoyl-[acp] + NADPH + H+ (R04566, EC 1.1.1.100). Catalysed by 3-oxoacyl-[acyl-carrier protein] reductase: fabG, KJS93_17905, KJS93_20350, KJS93_01330.
(23) (3R)-3-Hydroxytetradecanoyl-[acyl-carrier protein] <=> trans-Tetradec-2-enoyl-[acp]. (3R)-3-Hydroxytetradecanoyl-[acyl-carrier protein] <=> trans-Tetradec-2-enoyl-[acp] + H2O (R04568, EC 4.2.1.59). Catalysed by 3-hydroxyacyl-[acyl-carrier-protein] dehydratase: KJS93_15365; UDP-3-O-[3-hydroxymyristoyl] N-acetylglucosamine deacetylase / 3-hydroxyacyl-[acyl-carrier-protein] dehydratase: KJS93_20930.
(24) trans-Tetradec-2-enoyl-[acp] <=> Tetradecanoyl-[acp]. Tetradecanoyl-[acp] + NAD+ <=> trans-Tetradec-2-enoyl-[acp] + NADH + H+ (R04966, EC 1.3.1.9). Catalysed by enoyl-[acyl-carrier protein] reductase I: KJS93_11230; enoyl-[acyl-carrier protein] reductase II: KJS93_21645. Alternatively: Tetradecanoyl-[acp] + NADP+ <=> trans-Tetradec-2-enoyl-[acp] + NADPH + H+ (R04967, EC 1.3.1.10). Catalysed by enoyl-[acyl-carrier protein] reductase I: KJS93_11230.
(25) Tetradecanoyl-[acp] + Malonyl-[acyl-carrier protein] => 3-Oxohexadecanoyl-[acp]. Tetradecanoyl-[acp] + Malonyl-[acyl-carrier protein] <=> 3-Oxohexadecanoyl-[acp] + CO2 + Acyl-carrier protein (R04968, EC 2.3.1.179, 2.3.1.41). Catalysed by 3-oxoacyl-[acyl-carrier-protein] synthase I: KJS93_10640, KJS93_15390, KJS93_15415, KJS93_15445; 3-oxoacyl-[acyl-carrier-protein] synthase II: fabF.
(26) 3-Oxohexadecanoyl-[acp] <=> (3R)-3-Hydroxypalmitoyl-[acyl-carrier protein]. (3R)-3-Hydroxypalmitoyl-[acyl-carrier protein] + NADP+ <=> 3-Oxohexadecanoyl-[acp] + NADPH + H+ (R04543, EC 1.1.1.100). Catalysed by 3-oxoacyl-[acyl-carrier protein] reductase: fabG, KJS93_17905, KJS93_20350, KJS93_01330.
(27) (3R)-3-Hydroxypalmitoyl-[acyl-carrier protein] <=> trans-Hexadec-2-enoyl-[acp]. (3R)-3-Hydroxypalmitoyl-[acyl-carrier protein] <=> trans-Hexadec-2-enoyl-[acp] + H2O (R04544, EC 4.2.1.59). Catalysed by 3-hydroxyacyl-[acyl-carrier-protein] dehydratase: KJS93_15365; UDP-3-O-[3-hydroxymyristoyl] N-acetylglucosamine deacetylase / 3-hydroxyacyl-[acyl-carrier-protein] dehydratase: KJS93_20930.
(28) trans-Hexadec-2-enoyl-[acp] <=> Hexadecanoyl-[acp]. Hexadecanoyl-[acp] + NAD+ <=> trans-Hexadec-2-enoyl-[acp] + NADH + H+ (R04969, EC 1.3.1.9). Catalysed by enoyl-[acyl-carrier protein] reductase I: KJS93_11230; enoyl-[acyl-carrier protein] reductase II: KJS93_21645. Alternatively: Hexadecanoyl-[acp] + NADP+ <=> trans-Hexadec-2-enoyl-[acp] + NADPH + H+ (R04970, EC 1.3.1.10). Catalysed by enoyl-[acyl-carrier protein] reductase I: KJS93_11230.

Fatty acid biosynthesis, initiation (module M00082, complete in this genome)
(1) Acetyl-CoA <=> Malonyl-CoA. ATP + Acetyl-CoA + HCO3- <=> ADP + Orthophosphate + Malonyl-CoA (R00742, EC 6.4.1.2). Catalysed by acetyl-CoA carboxylase, biotin carboxylase subunit: accC (KJS93_01990); acetyl-CoA carboxylase carboxyl transferase subunit alpha: KJS93_09630; acetyl-CoA carboxylase carboxyl transferase subunit beta: accD (KJS93_05940); acetyl-CoA carboxylase biotin carboxyl carrier protein: accB (KJS93_01985).
(2) Malonyl-CoA => Malonyl-[acyl-carrier protein]. Malonyl-CoA + Acyl-carrier protein <=> CoA + Malonyl-[acyl-carrier protein] (R01626, EC 2.3.1.39). Catalysed by [acyl-carrier-protein] S-malonyltransferase: fabD (KJS93_01595).
(3) From the substrate of step 1: Acetyl-CoA => Acetyl-[acyl-carrier protein]. Reaction R01624. No gene is listed for this step.
(4) Acetyl-[acyl-carrier protein] + Malonyl-[acyl-carrier protein] => Acetoacetyl-[acp]. Reaction R04355 (KJS93_10640, KJS93_15390, KJS93_15415, KJS93_15445, fabF), as in step 1 of module M00083.
Alternative to steps 3-4: Acetyl-CoA + Malonyl-[acyl-carrier protein] => Acetoacetyl-[acp]. Acetyl-CoA + Malonyl-[acyl-carrier protein] <=> Acetoacetyl-[acp] + CoA + CO2 (R10707, EC 2.3.1.180). Catalysed by 3-oxoacyl-[acyl-carrier-protein] synthase III: KJS93_10625, KJS93_15555, KJS93_01630, KJS93_04350.

Further reactions
Hexadecanoic acid => Palmitoyl-CoA. ATP + Hexadecanoic acid + CoA <=> AMP + Palmitoyl-CoA + Diphosphate (R01280, EC 6.2.1.3). Catalysed by long-chain-fatty-acid---CoA ligase: KJS93_10390, KJS93_12685, KJS93_14410.
Acyl-[acyl-carrier protein] + Malonyl-[acyl-carrier protein] => 3-Oxoacyl-[acyl-carrier protein]. Acyl-[acyl-carrier protein] + Malonyl-[acyl-carrier protein] <=> 3-Oxoacyl-[acyl-carrier protein] + CO2 + Acyl-carrier protein (R02768, EC 2.3.1.179, 2.3.1.41). Catalysed by 3-oxoacyl-[acyl-carrier-protein] synthase I: KJS93_10640, KJS93_15390, KJS93_15415, KJS93_15445; 3-oxoacyl-[acyl-carrier-protein] synthase II: fabF.
3-Oxoacyl-[acyl-carrier protein] <=> (3R)-3-Hydroxyacyl-[acyl-carrier protein]. (3R)-3-Hydroxyacyl-[acyl-carrier protein] + NADP+ <=> 3-Oxoacyl-[acyl-carrier protein] + NADPH + H+ (R02767, EC 1.1.1.100). Catalysed by 3-oxoacyl-[acyl-carrier protein] reductase: fabG, KJS93_17905, KJS93_20350, KJS93_01330.
(3R)-3-Hydroxyacyl-[acyl-carrier protein] <=> trans-2,3-Dehydroacyl-[acyl-carrier protein]. (3R)-3-Hydroxyacyl-[acyl-carrier protein] <=> trans-2,3-Dehydroacyl-[acyl-carrier protein] + H2O (R10208, EC 4.2.1.59). Catalysed by 3-hydroxyacyl-[acyl-carrier-protein] dehydratase: KJS93_15365; UDP-3-O-[3-hydroxymyristoyl] N-acetylglucosamine deacetylase / 3-hydroxyacyl-[acyl-carrier-protein] dehydratase: KJS93_20930.
trans-2,3-Dehydroacyl-[acyl-carrier protein] <=> Acyl-[acyl-carrier protein]. Acyl-[acyl-carrier protein] + NAD+ <=> trans-2,3-Dehydroacyl-[acyl-carrier protein] + NADH + H+ (R01403, EC 1.3.1.9). Catalysed by enoyl-[acyl-carrier protein] reductase I: KJS93_11230; enoyl-[acyl-carrier protein] reductase II: KJS93_21645.
trans-2,3-Dehydroacyl-[acyl-carrier protein] <=> Acyl-[acyl-carrier protein]. Acyl-[acyl-carrier protein] + NADP+ <=> trans-2,3-Dehydroacyl-[acyl-carrier protein] + NADPH + H+ (R01404, EC 1.3.1.10). Catalysed by enoyl-[acyl-carrier protein] reductase I: KJS93_11230.
Hexadecanoyl-[acp] + Malonyl-[acyl-carrier protein] => 3-Oxostearoyl-[acp]. Hexadecanoyl-[acp] + Malonyl-[acyl-carrier protein] <=> 3-Oxostearoyl-[acp] + Acyl-carrier protein + CO2 (R07762, EC 2.3.1.179, 2.3.1.41). Catalysed by 3-oxoacyl-[acyl-carrier-protein] synthase I: KJS93_10640, KJS93_15390, KJS93_15415, KJS93_15445; 3-oxoacyl-[acyl-carrier-protein] synthase II: fabF.
3-Oxostearoyl-[acp] <=> (3R)-3-Hydroxyoctadecanoyl-[acyl-carrier protein]. 3-Oxostearoyl-[acp] + NADPH + H+ <=> (3R)-3-Hydroxyoctadecanoyl-[acyl-carrier protein] + NADP+ (R07763, EC 1.1.1.100). Catalysed by 3-oxoacyl-[acyl-carrier protein] reductase: fabG, KJS93_17905, KJS93_20350, KJS93_01330.
(3R)-3-Hydroxyoctadecanoyl-[acyl-carrier protein] <=> (2E)-Octadecenoyl-[acp]. (3R)-3-Hydroxyoctadecanoyl-[acyl-carrier protein] <=> (2E)-Octadecenoyl-[acp] + H2O (R07764, EC 2.3.1.-, 4.2.1.-). Catalysed by 3-hydroxyacyl-[acyl-carrier-protein] dehydratase: KJS93_15365.
(2E)-Octadecenoyl-[acp] <=> Octadecanoyl-[acyl-carrier protein]. (2E)-Octadecenoyl-[acp] + NADH + H+ <=> Octadecanoyl-[acyl-carrier protein] + NAD+ (R07765, EC 1.3.1.9). Catalysed by enoyl-[acyl-carrier protein] reductase I: KJS93_11230; enoyl-[acyl-carrier protein] reductase II: KJS93_21645.
Long-chain fatty acid => Long-chain acyl-CoA. ATP + Long-chain fatty acid + CoA <=> AMP + Diphosphate + Long-chain acyl-CoA (R00390, EC 6.2.1.3). Catalysed by long-chain-fatty-acid---CoA ligase: KJS93_10390, KJS93_12685, KJS93_14410.

Other genes on the map
KJS93_09895: phosphopantetheine-binding protein [K02078]
KJS93_10635: phosphopantetheine-binding protein [K02078]
KJS93_13475: acyl carrier protein [K02078]
KJS93_15395: phosphopantetheine-binding protein [K02078]
KJS93_15440: acyl carrier protein [K02078]

Modules complete in this genome
beta-Oxidation, acyl-CoA synthesis (M00086)
Fatty acid biosynthesis, initiation (M00082)
Fatty acid biosynthesis, elongation (M00083)
